Cytoskeleton organisation > actin and tubulin folding > post-CCT Tubulin folding pathway
Spirodela polyrhiza, MapMan bin assignment (PLAZA 5.0)

Identifier: 20.3.3
Parent bin: Cytoskeleton organisation > actin and tubulin folding
Child terms with annotated genes: Cytoskeleton organisation > actin and tubulin folding > post-CCT Tubulin folding pathway > TFC tubulin folding cofactors (5); Cytoskeleton organisation > actin and tubulin folding > post-CCT Tubulin folding pathway > tubulin folding cofactor (ARL2) (1)

Cytoskeleton organisation > actin and tubulin folding > post-CCT Tubulin folding pathway > TFC tubulin folding cofactors (5):
- Spipo11G0015000
- Spipo15G0011800
- Spipo1G0087000
- Spipo4G0077200
- Spipo7G0040800

Cytoskeleton organisation > actin and tubulin folding > post-CCT Tubulin folding pathway > tubulin folding cofactor (ARL2) (1):
- Spipo5G0029400
